Glyoxylate cycle in Panaeolus cyanescens

Class: Carbohydrate metabolism. Proteins placed by automatic annotation (unreviewed entries).

Sub-pathway: (S)-malate from isocitrate
Step 2 of 2: malate synthase (EC 2.3.3.9). Genes: CVT24_009741 (A0A409Y9L4)
  glyoxylate + acetyl-CoA + H2O = (S)-malate + CoA + H(+) [RHEA:18181]
